Organism: Olea europaea
Source: MapMan bin assignment (PLAZA 5.0)

Genes assigned to this bin (3):
- Oeu035996.1
- Oeu040834.1
- Oeu057356.2

MapMan bin: Coenzyme metabolism > iron-sulfur cluster assembly machinery > mitochondrial ISC system > assembly phase > scaffold protein (ISU)
Identifier: 7.11.2.1.2
Parent bin: Coenzyme metabolism > iron-sulfur cluster assembly machinery > mitochondrial ISC system > assembly phase
